L-tryptophan biosynthesis in Paenibacillus rhizosphaerae

Class: Amino-acid biosynthesis. Proteins placed by automatic annotation (unreviewed entries).

Sub-pathway: L-tryptophan from chorismate
Step 1 of 5: anthranilate synthase (EC 4.1.3.27). Genes: trpE (BK138_13790, A0A1R1EVB9)
  chorismate + L-glutamine = anthranilate + pyruvate + L-glutamate + H(+) [RHEA:21732]
Step 2 of 5: anthranilate phosphoribosyltransferase (EC 2.4.2.18). Genes: trpD (BK138_13795, A0A1R1EV36)
  N-(5-phospho-beta-D-ribosyl)anthranilate + diphosphate = 5-phospho-alpha-D-ribose 1-diphosphate + anthranilate [RHEA:11768]
Step 3 of 5: phosphoribosylanthranilate isomerase (EC 5.3.1.24). Genes: trpF (BK138_13805, A0A1R1EVH8)
  N-(5-phospho-beta-D-ribosyl)anthranilate = 1-(2-carboxyphenylamino)-1-deoxy-D-ribulose 5-phosphate [RHEA:21540]
Step 4 of 5: indole-3-glycerol-phosphate synthase (EC 4.1.1.48). Genes: trpC (BK138_13800, A0A1R1EV56)
  1-(2-carboxyphenylamino)-1-deoxy-D-ribulose 5-phosphate + H(+) = (1S,2R)-1-C-(indol-3-yl)glycerol 3-phosphate + CO2 + H2O [RHEA:23476]
Step 5 of 5: tryptophan synthase (EC 4.2.1.20). Genes: trpB (BK138_13810, A0A1R1EV24), trpA (BK138_13815, A0A1R1EV52)
  (1S,2R)-1-C-(indol-3-yl)glycerol 3-phosphate + L-serine = D-glyceraldehyde 3-phosphate + L-tryptophan + H2O [RHEA:10532]
